EMBL GEMs Flavobacterium enshiense DK69: genome-scale metabolic model of Flavobacterium enshiense DK69
Built automatically with CarveMe from the RefSeq genome (Machado et al. 2018, PMID 30192979).

The model has 1275 reactions, 967 metabolites and 492 genes. Metabolites by compartment: cytosol 698, periplasm 144, extracellular space 125.
The model file names no subsystems; reactions are grouped by the subsystem or pathway that their identifiers have in BiGG, VMH, KEGG or MetaCyc, so a group may be only a fragment of its pathway.

Subsystems (reactions, genes):
- Exchange and demand reactions: 128, 0
- Cofactor and Prosthetic Group Biosynthesis: 107, 89
- Cell Envelope Biosynthesis: 101, 32
- Nucleotide Salvage Pathway: 82, 38
- Transport, Inner Membrane: 81, 13
- Glycerophospholipid metabolism: 81, 10
- Transport, Outer Membrane Porin: 65, 3
- Membrane Lipid Metabolism: 44, 20
- Transport: 42, 21
- Alternate Carbon Metabolism: 40, 29
- Transport, extracellular: 32, 11
- Arginine and proline metabolism: 23, 18
- Purine and Pyrimidine Biosynthesis: 23, 21
- Inorganic Ion Transport and Metabolism: 22, 10
- Tyrosine, Tryptophan, and Phenylalanine Metabolism: 20, 19
- Transport, Outer Membrane: 18, 2
- Reactions with no subsystem: 18, 12
- Methionine Metabolism: 17, 12
- Lipopolysaccharide Biosynthesis / Recycling: 17, 16
- Lysine metabolism: 16, 9
- Histidine metabolism: 15, 12
- Glycolysis / Gluconeogenesis: 15, 17
- Citric Acid Cycle: 13, 15
- Cysteine Metabolism: 13, 16
- Threonine and Lysine Metabolism: 12, 13
- Folate Metabolism: 12, 7
- Nitrogen metabolism: 11, 5
- Amino acids and related molecules: 11, 6
- Valine, leucine, and isoleucine metabolism: 8, 7
- Alanine and Aspartate Metabolism: 8, 10
- Glycine and Serine Metabolism: 8, 9
- Tyrosine metabolism: 7, 4
- Lipids: 7, 7
- Pentose phosphate pathway: 7, 7
- Oxidative Phosphorylation: 7, 8
- NAD Metabolism: 6, 5
- 4 hydroxyphenylacetate catabolism: 5, 2
- Murein Recycling: 5, 12
- Aromatic Compound degradation: 5, 2
- Glutamate metabolism: 5, 7
- Anaplerotic Reactions: 5, 6
- Pyruvate metabolism: 4, 3
- Lysine biosynthesis: 4, 3
- Coenzymes and prosthetic groups: 4, 3
- Methylglyoxal Metabolism: 4, 3
- Valine, leucine and isoleucine degradation: 4, 2
- Central Metabolism: 4, 7
- Riboflavin metabolism: 3, 3
- Nucleotide Metabolism: 3, 3
- TCA cycle: 3, 4
- Amino Acid Metabolism: 3, 2
- Pyrimidine metabolism: 3, 3
- Sterol Biosynthesis: 3, 1
- Glycine, serine, alanine, and threonine metabolism: 3, 2
- Mannan Metabolism: 3, 1
- Murein Biosynthesis: 3, 4
- Fatty Acid Degradation: 2, 3
- Vitamins and Cofactor Biosynthesis: 2, 2
- Nucleotides and nucleic acids: 2, 2
- Nucleotides: 2, 3
- Purine metabolism: 2, 1
- Sulfur metabolism: 2, 3
- Fatty acid activation: 2, 1
- Fatty Acid Metabolism: 2, 0
- Energy Metabolism: 2, 1
- Carbohydrates and related molecules: 2, 0
- Galactose metabolism: 2, 0
- Glyoxylate and dicarboxylate metabolism: 2, 1
- Fatty acid synthesis: 2, 2
- Membrane bioenergetics: 2, 1
- Biomass and maintenance functions: 2, 3
- Gluconeogenesis: 2, 1
- Respiration: 2, 2
- Ubiquinone and other terpenoid-quinone biosynthesis: 1, 1
- Benzoate degradation: 1, 1
- Propanoate metabolism: 1, 1
- IMP Biosynthesis: 1, 2
- 1 2 Propanediol Catabolism: 1, 0
- Phenylalanine, tyrosine and tryptophan biosynthesis: 1, 2
- beta-Alanine metabolism: 1, 0
- Urea cycle/amino group metabolism: 1, 1
- Alternate Carbon and Nitrogen source, Amines and Polyamines Metabolism: 1, 1
- Folate biosynthesis: 1, 2
- UTP/CTP de novo Synthesis: 1, 1
- Phenylacetyl-CoA pathway: 1, 3
- Glycine, serine and threonine metabolism: 1, 0
- One carbon pool by folate: 1, 2
- Glutathione metabolism: 1, 1
- Butanoate metabolism: 1, 3
- Terpenoid backbone biosynthesis: 1, 1
- Fatty acid elongation: 1, 2
- Respiratory chain: 1, 0
- Other: 1, 0
- Nitrite metabolism: 1, 1
- Phenylalanine metabolism: 1, 0
- Redox Metabolism: 1, 1
- Raffinose Metabolism: 1, 1
- FUM transport: 1, 1
- SUC transport: 1, 0
- Phosphate and sulfur: 1, 2
- Cofactor and Prosthetic Group Metabolism: 1, 3

Biomass reaction Biomass reaction: 0.000215957 10-Formyltetrahydrofolate + 0.497466 L-Alanine + 0.000215957 S-Adenosyl-L-methionine + 0.286451 L-Arginine + 0.233442 L-Asparagine + 0.233442 L-Aspartate + 52.4155 ATP + 0.00504062 Calcium + 0.00504062 Chloride + 0.000557809 Coenzyme A + 9.68419e-05 Co2+ + 0.129292 CTP + 0.000686609 Cu2+ + 0.0886878 L-Cysteine + 0.0253397 DATP + 0.0261638 DCTP + 0.0261638 DGTP + 0.0253397 DTTP + 0.000215957 Flavin adenine dinucleotide oxidized + 0.00650293 Fe2+ + 0.00756142 Fe3+ + 0.254849 L-Glutamine + 0.254849 L-Glutamate + 0.59329 Glycine + 0.208303 GTP + 47.0666 H2O + 0.0917461 L-Histidine + 0.281354 L-Isoleucine + 0.189029 Potassium + 0.436303 L-Leucine + 0.332324 L-Lysine + 0.148832 L-Methionine + 0.00840103 Magnesium + 0.000215957 5,10-Methylenetetrahydrofolate + 0.000669178 Mn2+ + 9.68419e-05 Menaquinol 8 + 0.00177318 Nicotinamide adenine dinucleotide + 0.000432883 Nicotinamide adenine dinucleotide phosphate + 0.179414 L-Phenylalanine + 0.214074 L-Proline + 0.000215957 Pyridoxal 5'-phosphate + 0.000215957 Riboflavin + 0.208977 L-Serine + 0.004201 Sulfate + 0.000215957 5,6,7,8-Tetrahydrofolate + 0.000215957 Thiamine diphosphate + 0.245675 L-Threonine + 0.0550478 L-Tryptophan + 0.133541 L-Tyrosine + 0.0968419 Undecaprenyl-diphospho-N-acetylmuramoyl-(N-acetylglucosamine)-L-ala-D-glu-meso-2,6-diaminopimeloyl-D-ala-D-ala + 0.139553 UTP + 0.409798 L-Valine + 0.000330231 Zinc => 52.2462 ADP + 52.2462 H+ + 52.242 Phosphate + 0.749462 Diphosphate